Pathway: Integrated stress response (ISR) signaling pathway - Aquiluna sp. KACHI24
KEGG pathway aqk04156
Organism: Aquiluna sp. KACHI24 (Prokaryotes > Bacteria > Actinomycetota > Aquiluna)
Genes are placed on KEGG's reference pathway by orthology. The organism may not use every step.
Only part of this genome's gene assignments is listed here.
Class: Cellular Processes > Cell growth and death

Genes:
  dnaK (AKACHI_13470): molecular chaperone DnaK [K04043]
  groE (AKACHI_09950): chaperonin GroEL [K04077; EC 5.6.1.7]
